Pathway: beta-Lactam resistance - Microbacterium binotii
KEGG pathway mbin01501
Organism: Microbacterium binotii (Prokaryotes > Bacteria > Actinomycetota > Microbacterium)
The steps and any description are KEGG's general ones. This genome's genes are matched to them by orthology.
Only part of this genome's gene assignments is listed here.
Class: Human Diseases > Drug resistance: antimicrobial

The beta-lactam antibiotics are the most widely used group of antibiotics, which exert their effect by interfering with the structural crosslinking of peptidoglycans in bacterial cell walls. Over the past decades, a rapid increase in the number of beta-lactam-resistant clinical isolates is observed. Bacterial resistance to beta-lactam antibiotics can be achieved by any of the following strategies: producing inactivating enzymes called beta-lactamases, altering the beta-lactam targets of penicillin-binding proteins (PBPs), reducing transport of beta-lactams into the periplasmic space via changes in porins, and using the mechanisms for exclusion of beta-lactams by way of efflux pumps. Resistance may result from intrinsic properties of organisms, through gene mutations, and through plasmid- and transposon-specified genes.

Interactions and regulation (reference wiring, genes placed by orthology):
LXM64_15100 [penP] inhibits beta-Lactam antibiotics.
beta-Lactam antibiotics inhibits LXM64_10035 [ftsI].
beta-Lactam antibiotics indirectly activates LXM64_06385 [oppA] group (LXM64_06385 [oppA], LXM64_06390 [oppB], LXM64_06395 [oppC], LXM64_06400 [oppF]).
LXM64_06385 [oppA] group indirectly activates LXM64_01220 [nagZ].

Genes:
LXM64_01220: glycoside hydrolase family 3 protein [K01207; EC 3.2.1.52]
LXM64_10035: penicillin-binding protein 2 [K03587; EC 3.4.16.4]
LXM64_06400: ABC transporter ATP-binding protein [K10823, K15583]
LXM64_06385: ABC transporter substrate-binding protein [K15580]
LXM64_06390: ABC transporter permease [K15581]
LXM64_06395: ABC transporter permease [K15582]
LXM64_15100: class A beta-lactamase-related serine hydrolase [K17836; EC 3.5.2.6]
